Organism: Lupinus albus
Source: MapMan bin assignment (PLAZA 5.0)

Genes assigned to this bin (2):
- Lalb_Chr08g0239551
- Lalb_Chr11g0067441

MapMan bin: Cell wall organisation > lignin > monolignol biosynthesis > caffeic acid O-methyltransferase (COMT)
Identifier: 21.6.1.7
Parent bin: Cell wall organisation > lignin > monolignol biosynthesis
